# DNA damage response > mismatch repair (MMR) > MSH2-x mismatch repair heterodimer components > component MSH7

Organism: Aquilegia oxysepala
Source: MapMan bin assignment (PLAZA 5.0)

Genes assigned to this bin (1):
- Aqoxy7G01745

Identifier: 14.7.1.4
Parent bin: DNA damage response > mismatch repair (MMR) > MSH2-x mismatch repair heterodimer components
